(S)-3-hydroxy-3-methylglutaryl-CoA degradation in Oncorhynchus mykiss

Class: Metabolic intermediate metabolism. Proteins placed by automatic annotation (unreviewed entries).

Sub-pathway: acetoacetate from (S)-3-hydroxy-3-methylglutaryl-CoA
Step 1 of 1: hydroxymethylglutaryl-CoA lyase (EC 4.1.3.4). Genes: ENSOMYG00000033018.2 (A0A060X518), LOC110505425 (A0A8C7U3H0), ENSOMYG00000042336.2 (A0A8C7U4S3), ENSOMYG00000045644.2 (A0A8C7UKI8)
  (3S)-3-hydroxy-3-methylglutaryl-CoA = acetoacetate + acetyl-CoA [RHEA:24404]
